Lipid metabolism > glycerolipid biosynthesis > phosphatidylethanolamine > extramitochondrial phosphatidylserine decarboxylation pathway > phosphatidylserine decarboxylase
Eucalyptus grandis, MapMan bin assignment (PLAZA 5.0)

Identifier: 5.2.4.2.1
Parent bin: Lipid metabolism > glycerolipid biosynthesis > phosphatidylethanolamine > extramitochondrial phosphatidylserine decarboxylation pathway

Genes assigned to this bin (1):
- LOC104452757 (phosphatidylserine decarboxylase proenzyme 2)
